Galactose metabolism in Loigolactobacillus rennini DSM 20253

Class: Carbohydrate metabolism. Proteins placed by automatic annotation (unreviewed entries).

Member: galactokinase (EC 2.7.1.6). Genes: galK (FC24_GL000568, A0A0R2DEI7)
  alpha-D-galactose + ATP = alpha-D-galactose 1-phosphate + ADP + H(+) [RHEA:13553]
Member: UDP-glucose--hexose-1-phosphate uridylyltransferase (EC 2.7.7.12). Genes: galT (FC24_GL000569, A0A0R2D5H7)
  alpha-D-galactose 1-phosphate + UDP-alpha-D-glucose = alpha-D-glucose 1-phosphate + UDP-alpha-D-galactose [RHEA:13989]
Member: UDP-glucose 4-epimerase (EC 5.1.3.2). Genes: FC24_GL000635 (A0A0R2D5P3)
  UDP-alpha-D-glucose = UDP-alpha-D-galactose [RHEA:22168]
